# Blattabacterium sp. (Blatta orientalis) str. Tarazona

Carbohydrate-active enzymes of this genome, by CAZy family (locus or protein name [GenBank protein]).
Taxonomy ID: 1072467
Lineage: cellular organisms; Bacteria; Pseudomonadati; FCB group; Bacteroidota/Chlorobiota group; Bacteroidota; Flavobacteriia; Flavobacteriales; Blattabacteriaceae; Blattabacterium; unclassified Blattabacterium; Blattabacterium sp. (Blatta orientalis)
Glycoside Hydrolases (GH) in 2 proteins; GlycosylTransferases (GT) in 5 proteins; Carbohydrate Esterases (CE) in 1 proteins

GH23 (1): BLBBOR_598 [AGD98470.1]
GH73 (1): BLBBOR_415 (fragment) [AGD98297.1]
GT5 (1): BLBBOR_287 (fragment) [AGD98182.1]
GT28 (1): BLBBOR_383 [AGD98266.1]
GT51 (1): BLBBOR_283 [AGD98178.1]
GT119 (2): BLBBOR_616 [AGD98483.1]; BLBBOR_384 [AGD98267.1]
CE11 (1): BLBBOR_039 [AGD97952.1]